Organism: Canis lupus familiaris
Source: Rat Genome Database Pathway Ontology annotations
Evidence codes: ISO sequence orthology

Genes annotated directly: ISO from PID (48):
EIF2A, MAPK1, EIF2AK2, RAF1, BAD, FADD, RIPK1, CTSD, NFKB1, TNFRSF1A, BIRC3, MAP2K1, PRKRA, MAP2K4, PAWR, ASAH1, MAP4K4, CASP8, MAPK8, AKT1, NFKBIA, MYC, BAX, TRADD, TNF,
IGF1, MAP2K2, EGF, MAPK3, PRKCZ, BCL2, NSMAF, KSR1, MAP3K1, RB1, BID, PDGFA, PRKCD, CYCS, AIFM1, TRAF2, CRADD, SMPD1, SMPD3, MADD, SPHK2, RELA, BAG4

Pathway: ceramide signaling pathway
Ceramide signaling can act as a lipid second messenger or as a mediator of various cellular signaling pathways by promoting receptor clustering. The pathway plays important roles in apoptosis.
Identifier: PW:0000961
Parent terms: is a signaling pathway involving second messengers; is a lipid signaling pathway
